Peroxisome - Corynebacterium freiburgense
KEGG pathway cfg04146
Organism: Corynebacterium freiburgense (Prokaryotes > Bacteria > Actinomycetota > Corynebacterium)
Derived from the reference map by orthology, which does not show that the pathway is active here.
Class: Cellular Processes > Transport and catabolism

Genes
* fadD (CFREI_01195): Long-chain-fatty-acid--CoA ligase [K01897; EC 6.2.1.3]
* CFREI_10200: Long-chain-fatty-acid--CoA ligase FadD15 [K01897; EC 6.2.1.3]
* nudC (CFREI_03220): NADH pyrophosphatase [K03426; EC 3.6.1.22]
* CFREI_12090: putative FAD-linked oxidoreductase [K00803; EC 2.5.1.26]
* icd (CFREI_02530): Isocitrate dehydrogenase [NADP] [K00031; EC 1.1.1.42]
* katA (CFREI_00695): Catalase [K03781; EC 1.11.1.6]
* sodA (CFREI_13185): Superoxide dismutase [Mn] [K04564; EC 1.15.1.1]
